# Try10
Organism: Mus musculus (translated from human by orthology)
Evidence: text mining, prediction, high-throughput screens or automatic expansion of pathway diagrams; not curated as such by hand
Identifier: Q792Z1

Text-mined or predicted regulation:
Transcription factors without a cited paper, each regulates transcription of Try10: Cebpa, Ctcf, Esr1, Fos, Foxa1, Gata2, Spi1 [PAZAR, DoRothEA confidence D]; Hnf4a [ARACNe-GTEx, PAZAR, DoRothEA confidence D]; Stat1 [HOCOMOCO, JASPAR, PAZAR, DoRothEA confidence C]